Pathway: O-Antigen repeat unit biosynthesis - Luteolibacter luteus
KEGG pathway luo00542
Organism: Luteolibacter luteus (Prokaryotes > Bacteria > Verrucomicrobiota > Luteolibacter)
Derived from the reference map by orthology, which does not show that the pathway is active here.
Class: Metabolism > Glycan biosynthesis and metabolism

Genes:
  HHL09_00385: hypothetical protein [K02851; EC 2.7.8.33, 2.7.8.35]
